Organism: Alloprevotella rava F0323. Proteins placed by automatic annotation (unreviewed entries).

Sub-pathway: UMP from uridine
Step 1 of 1: uridine/cytidine kinase (EC 2.7.1.48). Genes: HMPREF9332_00244 (G5G9J3)
  cytidine + ATP = CMP + ADP + H(+) [RHEA:24674]
  uridine + ATP = UMP + ADP + H(+) [RHEA:16825]

Pathway: UMP biosynthesis via salvage pathway (pyrimidine metabolism) in Alloprevotella rava F0323.
